# Other glycan degradation - Salpingoeca rosetta
KEGG pathway sre00511
Organism: Salpingoeca rosetta (Eukaryotes > Protists > other Opisthokonta > Choanoflagellates)
Derived from the reference map by orthology, which does not show that the pathway is active here.
Class: Metabolism > Glycan biosynthesis and metabolism

[Genes]
PTSG_01337: uncharacterized protein [K12373; EC 3.2.1.52]
PTSG_02815: uncharacterized protein [K01206; EC 3.2.1.51]
PTSG_03568: uncharacterized protein [K01186; EC 3.2.1.18]
PTSG_03594: hypothetical protein, variant [K01206; EC 3.2.1.51]
PTSG_03917: uncharacterized protein [K12373; EC 3.2.1.52]
PTSG_04204: uncharacterized protein [K01186; EC 3.2.1.18]
PTSG_05033: uncharacterized protein [K12373; EC 3.2.1.52]
PTSG_05747: uncharacterized protein [K01192; EC 3.2.1.25]
PTSG_06149: uncharacterized protein [K01191; EC 3.2.1.24]
PTSG_06807: uncharacterized protein [K12311; EC 3.2.1.24]
PTSG_08537: uncharacterized protein [K01227; EC 3.2.1.96]
PTSG_09649: uncharacterized protein [K12373; EC 3.2.1.52]
PTSG_09867: uncharacterized protein [K01206; EC 3.2.1.51]
PTSG_11616: uncharacterized protein [K12373; EC 3.2.1.52]
PTSG_11831: uncharacterized protein [K12373; EC 3.2.1.52]
PTSG_11966: uncharacterized protein [K17108; EC 3.2.1.45]

[Related pathways]
N-Glycan biosynthesis; Glycosphingolipid biosynthesis - ganglio series
